# Phenylalanine, tyrosine and tryptophan biosynthesis - Marinobacterium aestuarii
KEGG pathway mars00400
Organism: Marinobacterium aestuarii (Prokaryotes > Bacteria > other Gammaproteobacteria > Marinobacterium)
Genes are placed on KEGG's reference pathway by orthology. The organism may not use every step.
Class: Metabolism > Amino acid metabolism

Tryptophan biosynthesis, chorismate => tryptophan (module M00023, complete in this genome):
Step 1: Chorismate => Anthranilate. Chorismate + Ammonia <=> Anthranilate + Pyruvate + H2O (R00985, EC 4.1.3.27). Catalysed by anthranilate synthase component I: A8C75_04560; anthranilate synthase component II: A8C75_04660. Alternatively: Chorismate + L-Glutamine <=> Anthranilate + Pyruvate + L-Glutamate (R00986, EC 4.1.3.27). Catalysed by anthranilate synthase component I: A8C75_04560; anthranilate synthase component II: A8C75_04660.
Step 2: Anthranilate <=> N-(5-Phospho-D-ribosyl)anthranilate. N-(5-Phospho-D-ribosyl)anthranilate + Diphosphate <=> Anthranilate + 5-Phospho-alpha-D-ribose 1-diphosphate (R01073, EC 2.4.2.18). Catalysed by anthranilate phosphoribosyltransferase: A8C75_04665.
Step 3: N-(5-Phospho-D-ribosyl)anthranilate <=> 1-(2-Carboxyphenylamino)-1-deoxy-D-ribulose 5-phosphate (R03509, EC 5.3.1.24). Catalysed by phosphoribosylanthranilate isomerase: A8C75_12820.
Step 4: 1-(2-Carboxyphenylamino)-1-deoxy-D-ribulose 5-phosphate <=> Indoleglycerol phosphate. 1-(2-Carboxyphenylamino)-1-deoxy-D-ribulose 5-phosphate <=> Indoleglycerol phosphate + CO2 + H2O (R03508, EC 4.1.1.48). Catalysed by indole-3-glycerol phosphate synthase: trpC (A8C75_04670).
Step 5: Indoleglycerol phosphate <=> L-Tryptophan. L-Serine + Indoleglycerol phosphate <=> L-Tryptophan + D-Glyceraldehyde 3-phosphate + H2O (R02722, EC 4.2.1.20). Catalysed by tryptophan synthase alpha chain: A8C75_16005, A8C75_12810; tryptophan synthase beta chain: A8C75_16000, A8C75_12815.

Shikimate pathway, phosphoenolpyruvate + erythrose-4P => chorismate (module M00022, partly present):
Step 1: Phosphoenolpyruvate + D-Erythrose 4-phosphate => 2-Dehydro-3-deoxy-D-arabino-heptonate 7-phosphate. Phosphoenolpyruvate + D-Erythrose 4-phosphate + H2O <=> 2-Dehydro-3-deoxy-D-arabino-heptonate 7-phosphate + Orthophosphate (R01826, EC 2.5.1.54). Catalysed by 3-deoxy-7-phosphoheptulonate synthase: A8C75_09485, A8C75_06105.
Step 2: 2-Dehydro-3-deoxy-D-arabino-heptonate 7-phosphate => 3-Dehydroquinate. 2-Dehydro-3-deoxy-D-arabino-heptonate 7-phosphate <=> 3-Dehydroquinate + Orthophosphate (R03083, EC 4.2.3.4). Catalysed by 3-dehydroquinate synthase: A8C75_01980.
Step 3: 3-Dehydroquinate <=> 3-Dehydroshikimate. 3-Dehydroquinate <=> 3-Dehydroshikimate + H2O (R03084, EC 4.2.1.10). Catalysed by 3-dehydroquinate dehydratase II: A8C75_03240, A8C75_03715, A8C75_17150.
Step 4: 3-Dehydroshikimate <=> Shikimate. Shikimate + NADP+ <=> 3-Dehydroshikimate + NADPH + H+ (R02413, EC 1.1.1.25). Catalysed by shikimate dehydrogenase: A8C75_00135, A8C75_03235.
Step 5: Shikimate => Shikimate 3-phosphate. Reaction R02412. No gene is listed for this step.
Step 6: Shikimate 3-phosphate <=> 5-O-(1-Carboxyvinyl)-3-phosphoshikimate. Phosphoenolpyruvate + Shikimate 3-phosphate <=> Orthophosphate + 5-O-(1-Carboxyvinyl)-3-phosphoshikimate (R03460, EC 2.5.1.19). Catalysed by 3-phosphoshikimate 1-carboxyvinyltransferase: A8C75_08615; cyclohexadieny/prephenate dehydrogenase / 3-phosphoshikimate 1-carboxyvinyltransferase: A8C75_05015.
Step 7: 5-O-(1-Carboxyvinyl)-3-phosphoshikimate => Chorismate. 5-O-(1-Carboxyvinyl)-3-phosphoshikimate <=> Chorismate + Orthophosphate (R01714, EC 4.2.3.5). Catalysed by chorismate synthase: A8C75_12895.

Tyrosine biosynthesis, chorismate => arogenate => tyrosine (module M00040, partly present):
Step 1: Chorismate <=> Prephenate (R01715, EC 5.4.99.5). Catalysed by chorismate mutase / prephenate dehydratase: A8C75_05005.
Step 2: Prephenate => L-Arogenate. Reaction R01731. No gene is listed for this step.
Step 3: L-Arogenate => L-Tyrosine. L-Arogenate + NAD+ <=> L-Tyrosine + CO2 + NADH + H+ (R00732, EC 1.3.1.43). Catalysed by cyclohexadieny/prephenate dehydrogenase / 3-phosphoshikimate 1-carboxyvinyltransferase: A8C75_05015.

Further reactions:
Prephenate => Phenylpyruvate. Prephenate <=> Phenylpyruvate + H2O + CO2 (R01373, EC 4.2.1.51). Catalysed by prephenate dehydratase: A8C75_13425; chorismate mutase / prephenate dehydratase: A8C75_05005.
Phenylpyruvate <=> L-Phenylalanine. L-Phenylalanine + 2-Oxoglutarate <=> Phenylpyruvate + L-Glutamate (R00694, EC 2.6.1.1, 2.6.1.9). Catalysed by aspartate aminotransferase: A8C75_14880; histidinol-phosphate aminotransferase: A8C75_05010, A8C75_07605.
Prephenate <=> 3-(4-Hydroxyphenyl)pyruvate. Prephenate + NAD+ <=> 3-(4-Hydroxyphenyl)pyruvate + CO2 + NADH + H+ (R01728, EC 1.3.1.12). Catalysed by cyclohexadieny/prephenate dehydrogenase / 3-phosphoshikimate 1-carboxyvinyltransferase: A8C75_05015.
3-(4-Hydroxyphenyl)pyruvate <=> L-Tyrosine. L-Tyrosine + 2-Oxoglutarate <=> 3-(4-Hydroxyphenyl)pyruvate + L-Glutamate (R00734, EC 2.6.1.1, 2.6.1.9). Catalysed by aspartate aminotransferase: A8C75_14880; histidinol-phosphate aminotransferase: A8C75_05010, A8C75_07605.
L-Arogenate => L-Phenylalanine. L-Arogenate <=> L-Phenylalanine + H2O + CO2 (R00691, EC 4.2.1.51). Catalysed by prephenate dehydratase: A8C75_13425; chorismate mutase / prephenate dehydratase: A8C75_05005.
3-Dehydroshikimate => 3,4-Dihydroxybenzoate. 3-Dehydroshikimate <=> 3,4-Dihydroxybenzoate + H2O (R01627, EC 4.2.1.118). Catalysed by 3-dehydroshikimate dehydratase: A8C75_03795.
Shikimate <=> 3-Dehydroshikimate. Shikimate + NAD+ <=> 3-Dehydroshikimate + NADH + H+ (R06847, EC 1.1.1.24). Catalysed by quinate/shikimate dehydrogenase (NAD+): A8C75_03190, A8C75_03735.
Indoleglycerol phosphate <=> Indole. Indoleglycerol phosphate <=> Indole + D-Glyceraldehyde 3-phosphate (R02340, EC 4.2.1.20). Catalysed by tryptophan synthase alpha chain: A8C75_16005, A8C75_12810; tryptophan synthase beta chain: A8C75_16000, A8C75_12815.
Indole => L-Tryptophan. L-Serine + Indole <=> L-Tryptophan + H2O (R00674, EC 4.2.1.20). Catalysed by tryptophan synthase alpha chain: A8C75_16005, A8C75_12810; tryptophan synthase beta chain: A8C75_16000, A8C75_12815.
L-Phenylalanine => L-Tyrosine. Tetrahydrobiopterin + L-Phenylalanine + Oxygen <=> Dihydrobiopterin + L-Tyrosine + H2O (R01795, EC 1.14.16.1). Catalysed by phenylalanine-4-hydroxylase: A8C75_20235.
Quinate <=> 3-Dehydroquinate. Quinate + NAD+ <=> 3-Dehydroquinate + NADH + H+ (R01872, EC 1.1.1.24). Catalysed by quinate/shikimate dehydrogenase (NAD+): A8C75_03190, A8C75_03735.

Modules complete in this genome:
Tryptophan biosynthesis, chorismate => tryptophan (M00023)
